L-tryptophan biosynthesis in Marisediminitalea alba

Class: Amino-acid biosynthesis. Proteins placed by automatic annotation (unreviewed entries).

Sub-pathway: L-tryptophan from chorismate
Step 1 of 5: anthranilate synthase (EC 4.1.3.27). Genes: C6Y40_09760 (A0A2S9VB79)
  chorismate + L-glutamine = anthranilate + pyruvate + L-glutamate + H(+) [RHEA:21732]
Step 2 of 5: anthranilate phosphoribosyltransferase (EC 2.4.2.18). Genes: trpD (C6Y40_09750, A0A2S9VB65)
  N-(5-phospho-beta-D-ribosyl)anthranilate + diphosphate = 5-phospho-alpha-D-ribose 1-diphosphate + anthranilate [RHEA:11768]
Step 4 of 5: indole-3-glycerol-phosphate synthase (EC 4.1.1.48); phosphoribosylanthranilate isomerase (EC 5.3.1.24). Genes: trpC (C6Y40_09745, A0A2S9VB29)
  1-(2-carboxyphenylamino)-1-deoxy-D-ribulose 5-phosphate + H(+) = (1S,2R)-1-C-(indol-3-yl)glycerol 3-phosphate + CO2 + H2O [RHEA:23476]
  N-(5-phospho-beta-D-ribosyl)anthranilate = 1-(2-carboxyphenylamino)-1-deoxy-D-ribulose 5-phosphate [RHEA:21540]
Step 5 of 5: tryptophan synthase (EC 4.2.1.20). Genes: trpA (C6Y40_09735, A0A2S9VB32), trpB (C6Y40_09740, A0A2S9VB53)
  (1S,2R)-1-C-(indol-3-yl)glycerol 3-phosphate + L-serine = D-glyceraldehyde 3-phosphate + L-tryptophan + H2O [RHEA:10532]
